# Phytohormone action > signalling peptides > CRP (cysteine-rich-peptide) category > RALF/RALFL-peptide activity > RALF/RALFL-precursor polypeptide

Organism: Populus trichocarpa
Source: MapMan bin assignment (PLAZA 5.0)

Genes assigned to this bin (22):
- LOC18098674 (protein RALF-like 33)
- LOC18104873 (protein RALF-like 34)
- LOC18107100 (protein RALF-like 31)
- LOC18111031 (protein RALF-like 33)
- LOC7458726 (exocyst complex component EXO70A1)
- LOC7462607 (protein RALF-like 34)
- LOC7469905 (probable LRR receptor-like serine/threonine-protein kinase At1g53440)
- LOC7476386 (protein RALF-like 34)
- LOC7481736 (rapid alkalinization factor)
- LOC7491312 (protein RALF-like 1)
- LOC7495836 (protein RALF-like 24)
- Potri.001G321300
- Potri.001G321500
- Potri.004G044900
- Potri.004G045000
- Potri.017G059800
- Potri.017G059900
- Potri.017G140066
- Potri.018G007500
- Potri.018G007600
- Potri.018G007701
- Potri.019G102400

Identifier: 11.10.2.4.1
Parent bin: Phytohormone action > signalling peptides > CRP (cysteine-rich-peptide) category > RALF/RALFL-peptide activity
